Riboflavin biosynthesis in Ruminiclostridium herbifermentans

Class: Cofactor biosynthesis. Proteins placed by automatic annotation (unreviewed entries).

Sub-pathway: 2-hydroxy-3-oxobutyl phosphate from D-ribulose 5-phosphate
Step 1 of 1: 3,4-dihydroxy-2-butanone-4-phosphate synthase (EC 4.1.99.12); GTP cyclohydrolase II (EC 3.5.4.25). Genes: ribBA (EHE19_004420, A0A4U7JFQ1)
  D-ribulose 5-phosphate = (2S)-2-hydroxy-3-oxobutyl phosphate + formate + H(+) [RHEA:18457]
  GTP + 4 H2O = 2,5-diamino-6-hydroxy-4-(5-phosphoribosylamino)-pyrimidine + formate + 2 phosphate + 3 H(+) [RHEA:23704]

Sub-pathway: 5-amino-6-(D-ribitylamino)uracil from GTP
Step 2 of 4: diaminohydroxyphosphoribosylaminopyrimidine deaminase (EC 3.5.4.26); 5-amino-6-(5-phosphoribosylamino)uracil reductase (EC 1.1.1.193). Genes: ribD (EHE19_004410, A0A4U7JDV4)
  2,5-diamino-6-hydroxy-4-(5-phosphoribosylamino)-pyrimidine + H2O + H(+) = 5-amino-6-(5-phospho-D-ribosylamino)uracil + NH4(+) [RHEA:21868]
  5-amino-6-(5-phospho-D-ribitylamino)uracil + NADP(+) = 5-amino-6-(5-phospho-D-ribosylamino)uracil + NADPH + H(+) [RHEA:17845]

Sub-pathway: riboflavin from 2-hydroxy-3-oxobutyl phosphate and 5-amino-6-(D-ribitylamino)uracil
Step 1 of 2: 6,7-dimethyl-8-ribityllumazine synthase (EC 2.5.1.78). Genes: ribH (EHE19_004425, A0A4U7JFJ5)
  (2S)-2-hydroxy-3-oxobutyl phosphate + 5-amino-6-(D-ribitylamino)uracil = 6,7-dimethyl-8-(1-D-ribityl)lumazine + phosphate + 2 H2O + H(+) [RHEA:26152]
